One subsystem of AGORA2 Rubeoparvulum massiliense DSM 100479, a genome-scale metabolic model of Rubeoparvulum massiliense DSM 100479, version 2.01: 9 reactions and 13 genes.

reaction | equation | compartment | EC | gene rule | PMID
S-adenosylhomocysteine nucleosidase reversible | S-Adenosyl-L-homocysteine + H2O ⇌ Adenine + S-Ribosyl-L-homocysteine | cytosol | 3.2.2.9 | BN1691_RS13615 | -
cystathionine b-lyase | L-cystathionine + H2O → L-homocysteine + Ammonium + Pyruvate | cytosol | 4.4.1.8 | BN1691_RS04525 | -
Methionine Adenosyltransferase | ATP + H2O + L-methionine → S-Adenosyl-L-methionine + phosphate + Diphosphate | cytosol | 2.5.1.6 | BN1691_RS06570 | -
RE3009C | Phosphoadenosine phosphosulfate + Reduced thioredoxin → 2 H+ + adenosine 3,5-bismonophosphate(4-) + Sulfite + Oxidized thioredoxin | cytosol | - | BN1691_RS09730 or (BN1691_RS11770 or BN1691_RS01800) | -
cysteine synthase (Thiosulfate) | O-Acetyl-L-serine + Reduced thioredoxin + thiosulfate(2-) ⇌ Acetate + L-cysteine + H+ + Sulfite + Oxidized thioredoxin | cytosol | 2.5.1.47 | BN1691_RS05035 | -
Cysteine Transaminase | 2-Oxoglutarate + L-cysteine ⇌ L-glutamate + 3-mercaptopyruvate | cytosol | 2.6.1.1, 2.6.1.3 | BN1691_RS08835 | -
Serine acetyltransferase (EC 2.3.1.30) | Acetyl-CoA + L-serine → O-Acetyl-L-serine + CoA | cytosol | 2.3.1.30 | BN1691_RS04905 | -
cysteine synthase | O-Acetyl-L-serine + Hydrogen sulfide → Acetate + L-cysteine + H+ | cytosol | 2.5.1.47 | BN1691_RS05035 | -
L-Serine Ammonia-Lyase Ec:4.3.1.17 | L-serine → Ammonium + Pyruvate | cytosol | 4.3.1.17 | (BN1691_RS12675 and BN1691_RS12670) or BN1691_RS00175 or BN1691_RS04355 | -

Genes: BN1691_RS13615, BN1691_RS05035, BN1691_RS08835, BN1691_RS04525, BN1691_RS06570, BN1691_RS09730, BN1691_RS11770, BN1691_RS01800, BN1691_RS04905, BN1691_RS12675, BN1691_RS12670, BN1691_RS00175, BN1691_RS04355

Subsystem: Methionine and cysteine metabolism